# Photosynthesis > photophosphorylation > photosystem II > photosynthetic acclimation > non-photochemical quenching (NPQ) > qH-type antenna quenching > NPQ-regulatory lipocalin (LCNP)

Organism: Trochodendron aralioides
Source: MapMan bin assignment (PLAZA 5.0)

Genes assigned to this bin (1):
- TAR627G0163

Identifier: 1.1.1.5.3.2.1
Parent bin: Photosynthesis > photophosphorylation > photosystem II > photosynthetic acclimation > non-photochemical quenching (NPQ) > qH-type antenna quenching
